Adenosylcobalamin biosynthesis in Shewanella hanedai

Class: Cofactor biosynthesis. Proteins placed by automatic annotation (unreviewed entries).

Sub-pathway: adenosylcobalamin from cob(II)yrinate a,c-diamide
Step 2 of 7: corrinoid adenosyltransferase (EC 2.5.1.17). Genes: cobO (FN961_05515, A0A553JST2)
  2 cob(II)alamin + reduced [electron-transfer flavoprotein] + 2 ATP = 2 adenosylcob(III)alamin + 2 triphosphate + oxidized [electron-transfer flavoprotein] + 3 H(+) [RHEA:28671]
  2 cob(II)yrinate a,c diamide + reduced [electron-transfer flavoprotein] + 2 ATP = 2 adenosylcob(III)yrinate a,c-diamide + 2 triphosphate + oxidized [electron-transfer flavoprotein] + 3 H(+) [RHEA:11528]
Step 5 of 7: adenosylcobinamide-phosphate guanylyltransferase (EC 2.7.7.62); adenosylcobinamide kinase (EC 2.7.1.156). Genes: cobU (FN961_05525, A0A553JST5)
  adenosylcob(III)inamide phosphate + GTP + H(+) = adenosylcob(III)inamide-GDP + diphosphate [RHEA:22712]
  adenosylcob(III)inamide + GTP = adenosylcob(III)inamide phosphate + GDP + H(+) [RHEA:15765]
  adenosylcob(III)inamide + ATP = adenosylcob(III)inamide phosphate + ADP + H(+) [RHEA:15769]
Step 7 of 7: adenosylcobinamide-GDP ribazoletransferase (EC 2.7.8.26). Genes: cobS (FN961_05530, A0A553JST8)
  alpha-ribazole + adenosylcob(III)inamide-GDP = adenosylcob(III)alamin + GMP + H(+) [RHEA:16049]
  alpha-ribazole 5'-phosphate + adenosylcob(III)inamide-GDP = adenosylcob(III)alamin 5'-phosphate + GMP + H(+) [RHEA:23560]

Not placed at a step:
Other members. Genes: FN961_20530 (A0A553JJ88), cobQ (FN961_05520, A0A553JSS2)
